Organism: Mobiluncus curtisii ATCC 43063. Proteins placed by automatic annotation (unreviewed entries).

Other members. Genes: HMPREF0573_10467 (D6ZJ87)

Pathway: protein glycosylation (protein modification) in Mobiluncus curtisii ATCC 43063.
